A KEGG organism pathway
Organism: Falco peregrinus (peregrine falcon) (Eukaryotes > Animals > Birds > Falconiformes)
Genes are placed on KEGG's reference pathway by orthology. The organism may not use every step.

[Genes]
UBB (101912114): ubiquitin [K08770]
UBA52 (101921960): ubiquitin A-52 residue ribosomal protein fusion product 1 [K02927]
RPS27A (101920481): ribosomal protein S27a [K02977]
UBA7 (101918945): ubiquitin like modifier activating enzyme 7 [K03178; EC 6.2.1.45]
UBA1 (101924506): ubiquitin like modifier activating enzyme 1 [K03178; EC 6.2.1.45]
SAE1 (101917655): SUMO1 activating enzyme subunit 1 [K10684; EC 6.2.1.45]
UBA2 (101911547): ubiquitin like modifier activating enzyme 2 [K10685; EC 6.2.1.45]
UBA3 (101922859): ubiquitin like modifier activating enzyme 3 [K10686; EC 6.2.1.64]
UBA6 (101924000): ubiquitin like modifier activating enzyme 6 [K10699; EC 6.2.1.45]
UBE2A (101912173): ubiquitin conjugating enzyme E2 [K10573; EC 2.3.2.23]
UBE2B (101911718): ubiquitin conjugating enzyme E2 [K10574; EC 2.3.2.23]
UBE2C (101911588): ubiquitin conjugating enzyme E2 [K06688; EC 2.3.2.23]

Name of this pathway: Ubiquitin mediated proteolysis - Falco peregrinus (peregrine falcon)
KEGG pathway fpg04120
Class: Genetic Information Processing > Folding, sorting and degradation
